Pentose phosphate pathway in Parenemella sanctibonifatiensis

Class: Carbohydrate degradation. Proteins placed by automatic annotation (unreviewed entries).

Sub-pathway: D-glyceraldehyde 3-phosphate and beta-D-fructose 6-phosphate from D-ribose 5-phosphate and D-xylulose 5-phosphate (non-oxidative stage)
Step 2 of 3: transaldolase (EC 2.2.1.2). Genes: tal (CGZ91_10215, A0A255EFY7)
  D-sedoheptulose 7-phosphate + D-glyceraldehyde 3-phosphate = D-erythrose 4-phosphate + beta-D-fructose 6-phosphate [RHEA:17053]

Sub-pathway: D-ribulose 5-phosphate from D-glucose 6-phosphate (oxidative stage)
Step 1 of 3: glucose-6-phosphate dehydrogenase (NADP(+)) (EC 1.1.1.49); glucose-6-phosphate dehydrogenase [NAD(P)(+)] (EC 1.1.1.363). Genes: zwf (CGZ91_10210, A0A255EF61)
  D-glucose 6-phosphate + NADP(+) = 6-phospho-D-glucono-1,5-lactone + NADPH + H(+) [RHEA:15841]
Step 2 of 3: 6-phosphogluconolactonase (EC 3.1.1.31). Genes: pgl (CGZ91_10200, A0A255EE82)
  6-phospho-D-glucono-1,5-lactone + H2O = 6-phospho-D-gluconate + H(+) [RHEA:12556]
Step 3 of 3: phosphogluconate dehydrogenase (NADP(+)-dependent, decarboxylating) (EC 1.1.1.44). Genes: CGZ91_05205 (A0A255EH72)
  6-phospho-D-gluconate + NADP(+) = D-ribulose 5-phosphate + CO2 + NADPH [RHEA:10116]
